One subsystem of EMBL GEMs Marivita cryptomonadis CL SK44, a genome-scale metabolic model of Marivita cryptomonadis CL SK44: 96 reactions and 38 genes.
The model file names no subsystems; reactions are grouped by the subsystem or pathway that their identifiers have in BiGG, VMH, KEGG or MetaCyc, so a group may be only a fragment of its pathway.

1. 3-oxoacyl-[acyl-carrier-protein] reductase (n-C4:0), EC 1.1.1.100
   Acetoacetyl-ACP + H+ + NADPH <=> (3R)-3-Hydroxyacyl-[acyl-carrier protein] + NADP+  (cytosol)
   Genes: phbB or MCRY_RS13910 or MCRY_RS15250 or fabG or MCRY_RS20175

2. 3-hydroxyacyl-[acyl-carrier-protein] dehydratase (n-C4:0), EC 4.2.1.58
   (3R)-3-Hydroxyacyl-[acyl-carrier protein] => But-2-enoyl-[acyl-carrier protein] + H2O  (cytosol)
   Genes: fabA or fabZ

3. Enoyl-[acyl-carrier-protein] reductase (NADH) (n-C4:0), EC 2.3.1.-
   But-2-enoyl-[acyl-carrier protein] + H+ + NADH => Butyryl-ACP (n-C4:0ACP) + NAD+  (cytosol)
   Genes: fabI

4. 3-oxoacyl-[acyl-carrier-protein] synthase (n-C6:0), EC 2.3.1.86
   Butyryl-ACP (n-C4:0ACP) + H+ + Malonyl-[acyl-carrier protein] => 3-Oxohexanoyl-[acyl-carrier protein] + Acyl carrier protein + CO2  (cytosol)
   Genes: MCRY_RS06970 or fabF or MCRY_RS13360 or MCRY_RS20480

5. 3-oxoacyl-[acyl-carrier-protein] reductase (n-C6:0), EC 2.3.1.86
   3-Oxohexanoyl-[acyl-carrier protein] + H+ + NADPH <=> (R)-3-Hydroxyhexanoyl-[acyl-carrier protein] + NADP+  (cytosol)
   Genes: phbB or MCRY_RS13910 or MCRY_RS15250 or fabG or MCRY_RS20175

6. 3-hydroxyacyl-[acyl-carrier-protein] dehydratase (n-C6:0), EC 4.2.1.59
   (R)-3-Hydroxyhexanoyl-[acyl-carrier protein] => H2O + Trans-Hex-2-enoyl-[acyl-carrier protein]  (cytosol)
   Genes: fabA or fabZ

7. Enoyl-[acyl-carrier-protein] reductase (NADH) (n-C6:0), EC 2.3.1.-
   H+ + NADH + Trans-Hex-2-enoyl-[acyl-carrier protein] => Hexanoyl-ACP (n-C6:0ACP) + NAD+  (cytosol)
   Genes: fabI

8. 3-oxoacyl-[acyl-carrier-protein] synthase (n-C8:0), EC 2.3.1.86
   H+ + Hexanoyl-ACP (n-C6:0ACP) + Malonyl-[acyl-carrier protein] => 3-Oxooctanoyl-[acyl-carrier protein] + Acyl carrier protein + CO2  (cytosol)
   Genes: MCRY_RS06970 or fabF or MCRY_RS13360 or MCRY_RS20480

9. 3-oxoacyl-[acyl-carrier-protein] reductase (n-C8:0), EC 2.3.1.86
   3-Oxooctanoyl-[acyl-carrier protein] + H+ + NADPH <=> (R)-3-Hydroxyoctanoyl-[acyl-carrier protein] + NADP+  (cytosol)
   Genes: phbB or MCRY_RS13910 or MCRY_RS15250 or fabG or MCRY_RS20175

10. 3-hydroxyacyl-[acyl-carrier-protein] dehydratase (n-C8:0), EC 4.2.1.59
   (R)-3-Hydroxyoctanoyl-[acyl-carrier protein] => H2O + Trans-Oct-2-enoyl-[acyl-carrier protein]  (cytosol)
   Genes: fabA or fabZ

11. Enoyl-[acyl-carrier-protein] reductase (NADH) (n-C8:0), EC 2.3.1.-
   H+ + NADH + Trans-Oct-2-enoyl-[acyl-carrier protein] => NAD+ + Octanoyl-ACP (n-C8:0ACP)  (cytosol)
   Genes: fabI

12. 3-oxoacyl-[acyl-carrier-protein] synthase (n-C10:0), EC 2.3.1.86
   H+ + Malonyl-[acyl-carrier protein] + Octanoyl-ACP (n-C8:0ACP) => 3-Oxodecanoyl-[acyl-carrier protein] + Acyl carrier protein + CO2  (cytosol)
   Genes: MCRY_RS06970 or fabF or MCRY_RS13360 or MCRY_RS20480

13. 3-oxoacyl-[acyl-carrier-protein] reductase (n-C10:0), EC 2.3.1.86
   3-Oxodecanoyl-[acyl-carrier protein] + H+ + NADPH <=> (R)-3-Hydroxydecanoyl-[acyl-carrier protein] + NADP+  (cytosol)
   Genes: phbB or MCRY_RS13910 or MCRY_RS15250 or fabG or MCRY_RS20175

14. 3-hydroxyacyl-[acyl-carrier-protein] dehydratase (n-C10:0), EC 4.2.1.59
   (R)-3-Hydroxydecanoyl-[acyl-carrier protein] => H2O + Trans-Dec-2-enoyl-[acyl-carrier protein]  (cytosol)
   Genes: fabA or fabZ

15. Enoyl-[acyl-carrier-protein] reductase (NADH) (n-C10:0), EC 2.3.1.-
   H+ + NADH + Trans-Dec-2-enoyl-[acyl-carrier protein] => Decanoyl-ACP (n-C10:0ACP) + NAD+  (cytosol)
   Genes: fabI

16. 3-oxoacyl-[acyl-carrier-protein] synthase (n-C12:0), EC 2.3.1.86
   Decanoyl-ACP (n-C10:0ACP) + H+ + Malonyl-[acyl-carrier protein] => 3-Oxododecanoyl-[acyl-carrier protein] + Acyl carrier protein + CO2  (cytosol)
   Genes: MCRY_RS06970 or fabF or MCRY_RS13360 or MCRY_RS20480

17. 3-oxoacyl-[acyl-carrier-protein] reductase (n-C12:0), EC 2.3.1.86
   3-Oxododecanoyl-[acyl-carrier protein] + H+ + NADPH <=> (R)-3-Hydroxydodecanoyl-[acyl-carrier protein] + NADP+  (cytosol)
   Genes: phbB or MCRY_RS13910 or MCRY_RS15250 or fabG or MCRY_RS20175

18. 3-hydroxyacyl-[acyl-carrier-protein] dehydratase (n-C12:0), EC 4.2.1.59
   (R)-3-Hydroxydodecanoyl-[acyl-carrier protein] => H2O + Trans-Dodec-2-enoyl-[acyl-carrier protein]  (cytosol)
   Genes: fabA or fabZ

19. Enoyl-[acyl-carrier-protein] reductase (NADH) (n-C12:0), EC 2.3.1.-
   H+ + NADH + Trans-Dodec-2-enoyl-[acyl-carrier protein] => Dodecanoyl-ACP (n-C12:0ACP) + NAD+  (cytosol)
   Genes: fabI

20. 3-oxoacyl-[acyl-carrier-protein] synthase (n-C14:0), EC 2.3.1.86
   Dodecanoyl-ACP (n-C12:0ACP) + H+ + Malonyl-[acyl-carrier protein] => 3-Oxotetradecanoyl-[acyl-carrier protein] + Acyl carrier protein + CO2  (cytosol)
   Genes: MCRY_RS06970 or fabF or MCRY_RS13360 or MCRY_RS20480

21. 3-oxoacyl-[acyl-carrier-protein] reductase (n-C14:0), EC 2.3.1.86
   3-Oxotetradecanoyl-[acyl-carrier protein] + H+ + NADPH <=> (R)-3-Hydroxytetradecanoyl-[acyl-carrier protein] + NADP+  (cytosol)
   Genes: phbB or MCRY_RS13910 or MCRY_RS15250 or fabG or MCRY_RS20175

22. 3-hydroxyacyl-[acyl-carrier-protein] dehydratase (n-C14:0), EC 4.2.1.59
   (R)-3-Hydroxytetradecanoyl-[acyl-carrier protein] => H2O + Trans-Tetradec-2-enoyl-[acyl-carrier protein]  (cytosol)
   Genes: fabA or fabZ

23. Enoyl-[acyl-carrier-protein] reductase (NADH) (n-C14:0), EC 2.3.1.-
   H+ + NADH + Trans-Tetradec-2-enoyl-[acyl-carrier protein] => Myristoyl-ACP (n-C14:0ACP) + NAD+  (cytosol)
   Genes: fabI

24. 3-oxoacyl-[acyl-carrier-protein] synthase (n-C16:0), EC 2.3.1.86
   H+ + Malonyl-[acyl-carrier protein] + Myristoyl-ACP (n-C14:0ACP) => 3-Oxohexadecanoyl-[acyl-carrier protein] + Acyl carrier protein + CO2  (cytosol)
   Genes: MCRY_RS06970 or fabF or MCRY_RS13360 or MCRY_RS20480

25. 3-oxoacyl-[acyl-carrier-protein] reductase (n-C16:0), EC 2.3.1.86
   3-Oxohexadecanoyl-[acyl-carrier protein] + H+ + NADPH <=> R-3-hydroxypalmitoyl-[acyl-carrier protein] + NADP+  (cytosol)
   Genes: phbB or MCRY_RS13910 or MCRY_RS15250 or fabG or MCRY_RS20175

26. 3-hydroxyacyl-[acyl-carrier-protein] dehydratase (n-C16:0), EC 4.2.1.59
   R-3-hydroxypalmitoyl-[acyl-carrier protein] => H2O + Trans-Hexadec-2-enoyl-[acyl-carrier protein]  (cytosol)
   Genes: fabA or fabZ

27. Enoyl-[acyl-carrier-protein] reductase (NADH) (n-C16:0), EC 1.3.1.9
   H+ + NADH + Trans-Hexadec-2-enoyl-[acyl-carrier protein] => NAD+ + Palmitoyl-ACP (n-C16:0ACP)  (cytosol)
   Genes: fabI

28. 3-oxoacyl-[acyl-carrier-protein] synthase (n-C18:0), EC 2.3.1.41
   H+ + Malonyl-[acyl-carrier protein] + Palmitoyl-ACP (n-C16:0ACP) => 3-Oxooctadecanoyl-[acyl-carrier protein] + Acyl carrier protein + CO2  (cytosol)
   Genes: MCRY_RS06970 or fabF or MCRY_RS13360 or MCRY_RS20480

29. 3-oxoacyl-[acyl-carrier-protein] reductase (n-C18:0), EC 1.1.1.100
   3-Oxooctadecanoyl-[acyl-carrier protein] + H+ + NADPH <=> (R)-3-Hydroxyoctadecanoyl-[acyl-carrier protein] + NADP+  (cytosol)
   Genes: phbB or MCRY_RS13910 or MCRY_RS15250 or fabG or MCRY_RS20175

30. 3-hydroxyacyl-[acyl-carrier-protein] dehydratase (n-C18:0), EC 4.2.1.61
   (R)-3-Hydroxyoctadecanoyl-[acyl-carrier protein] => H2O + Trans-octadec-2-enoyl-[acyl-carrier protein]  (cytosol)
   Genes: fabA or fabZ

31. Enoyl-[acyl-carrier-protein] reductase (NADH) (n-C18:0), EC 1.3.1.9
   H+ + NADH + Trans-octadec-2-enoyl-[acyl-carrier protein] => NAD+ + Octadecanoyl-ACP (n-C18:0ACP)  (cytosol)
   Genes: fabI

32. Enoyl-[acyl-carrier-protein] reductase (NADPH) (n-C18:0), EC 1.3.1.10
   H+ + NADPH + Trans-octadec-2-enoyl-[acyl-carrier protein] => NADP+ + Octadecanoyl-ACP (n-C18:0ACP)  (cytosol)
   Genes: fabI

33. Enoyl-[acyl-carrier-protein] reductase (NADPH) (n-C16:0), EC 1.3.1.10
   H+ + NADPH + Trans-Hexadec-2-enoyl-[acyl-carrier protein] => NADP+ + Palmitoyl-ACP (n-C16:0ACP)  (cytosol)
   Genes: fabI

34. Enoyl-[acyl-carrier-protein] reductase (NADPH) (n-C14:0), EC 2.3.1.86
   H+ + NADPH + Trans-Tetradec-2-enoyl-[acyl-carrier protein] => Myristoyl-ACP (n-C14:0ACP) + NADP+  (cytosol)
   Genes: fabI

35. Enoyl-[acyl-carrier-protein] reductase (NADPH) (n-C12:0), EC 2.3.1.86
   H+ + NADPH + Trans-Dodec-2-enoyl-[acyl-carrier protein] => Dodecanoyl-ACP (n-C12:0ACP) + NADP+  (cytosol)
   Genes: fabI

36. Enoyl-[acyl-carrier-protein] reductase (NADPH) (n-C10:0), EC 2.3.1.86
   H+ + NADPH + Trans-Dec-2-enoyl-[acyl-carrier protein] => Decanoyl-ACP (n-C10:0ACP) + NADP+  (cytosol)
   Genes: fabI

37. Trans-2-decenoyl-ACP isomerase
   Trans-Dec-2-enoyl-[acyl-carrier protein] <=> Cis-dec-3-enoyl-[acyl-carrier protein] (n-C10:1)  (cytosol)
   Genes: fabA or fabZ

38. 3-oxoacyl-[acyl-carrier-protein] synthase (n-C12:1), EC 2.3.1.41
   Cis-dec-3-enoyl-[acyl-carrier protein] (n-C10:1) + H+ + Malonyl-[acyl-carrier protein] => 3-oxo-cis-dodec-5-enoyl-[acyl-carrier protein] + Acyl carrier protein + CO2  (cytosol)
   Genes: MCRY_RS06970 or fabF or MCRY_RS13360 or MCRY_RS20480

39. 3-oxoacyl-[acyl-carrier-protein] reductase (n-C12:1), EC 1.1.1.100
   3-oxo-cis-dodec-5-enoyl-[acyl-carrier protein] + H+ + NADPH => (R)-3-hydroxy-cis-dodec-5-enoyl-[acyl-carrier protein] + NADP+  (cytosol)
   Genes: phbB or MCRY_RS13910 or MCRY_RS15250 or fabG or MCRY_RS20175

40. 3-hydroxyacyl-[acyl-carrier-protein] dehydratase (n-C12:1), EC 4.2.1.61
   (R)-3-hydroxy-cis-dodec-5-enoyl-[acyl-carrier protein] => H2O + Trans-3-cis-5-dodecenoyl-[acyl-carrier protein]  (cytosol)
   Genes: fabA or fabZ

41. Enoyl-[acyl-carrier-protein] reductase (NADH) (n-C12:1), EC 1.3.1.9
   H+ + NADH + Trans-3-cis-5-dodecenoyl-[acyl-carrier protein] => Cis-dodec-5-enoyl-[acyl-carrier protein] (n-C12:1) + NAD+  (cytosol)
   Genes: fabI

42. 3-oxoacyl-[acyl-carrier-protein] synthase (n-C14:1), EC 2.3.1.41
   Cis-dodec-5-enoyl-[acyl-carrier protein] (n-C12:1) + H+ + Malonyl-[acyl-carrier protein] => 3-oxo-cis-myristol-7-eoyl-[acyl-carrier protein] + Acyl carrier protein + CO2  (cytosol)
   Genes: MCRY_RS06970 or fabF or MCRY_RS13360 or MCRY_RS20480

43. 3-oxoacyl-[acyl-carrier-protein] reductase (n-C14:1), EC 1.1.1.100
   3-oxo-cis-myristol-7-eoyl-[acyl-carrier protein] + H+ + NADPH => (R)-3-hydroxy-cis-myristol-7-eoyl-[acyl-carrier protein] + NADP+  (cytosol)
   Genes: phbB or MCRY_RS13910 or MCRY_RS15250 or fabG or MCRY_RS20175

44. 3-hydroxyacyl-[acyl-carrier-protein] dehydratase (n-C14:1), EC 4.2.1.61
   (R)-3-hydroxy-cis-myristol-7-eoyl-[acyl-carrier protein] => H2O + Trans-3-cis-7-myristoleoyl-[acyl-carrier protein]  (cytosol)
   Genes: fabA or fabZ

45. Enoyl-[acyl-carrier-protein] reductase (NADH) (n-C14:1), EC 1.3.1.9
   H+ + NADH + Trans-3-cis-7-myristoleoyl-[acyl-carrier protein] => NAD+ + Cis-tetradec-7-enoyl-[acyl-carrier protein] (n-C14:1)  (cytosol)
   Genes: fabI

46. 3-oxoacyl-[acyl-carrier-protein] synthase (n-C16:1), EC 2.3.1.41
   H+ + Malonyl-[acyl-carrier protein] + Cis-tetradec-7-enoyl-[acyl-carrier protein] (n-C14:1) => 3-oxo-cis-palm-9-eoyl-[acyl-carrier protein] + Acyl carrier protein + CO2  (cytosol)
   Genes: MCRY_RS06970 or fabF or MCRY_RS13360 or MCRY_RS20480

47. 3-oxoacyl-[acyl-carrier-protein] reductase (n-C16:1), EC 1.1.1.100
   3-oxo-cis-palm-9-eoyl-[acyl-carrier protein] + H+ + NADPH => (R)-3-hydroxy-cis-palm-9-eoyl-[acyl-carrier protein] + NADP+  (cytosol)
   Genes: phbB or MCRY_RS13910 or MCRY_RS15250 or fabG or MCRY_RS20175

48. 3-hydroxyacyl-[acyl-carrier-protein] dehydratase (n-C16:1), EC 4.2.1.61
   (R)-3-hydroxy-cis-palm-9-eoyl-[acyl-carrier protein] => H2O + Trans-3-cis-9-palmitoleoyl-[acyl-carrier protein]  (cytosol)
   Genes: fabA or fabZ

49. Enoyl-[acyl-carrier-protein] reductase (NADH) (n-C16:1), EC 1.3.1.9
   H+ + NADH + Trans-3-cis-9-palmitoleoyl-[acyl-carrier protein] => Cis-hexadec-9-enoyl-[acyl-carrier protein] (n-C16:1) + NAD+  (cytosol)
   Genes: fabI

50. 3-oxoacyl-[acyl-carrier-protein] synthase (n-C18:1), EC 2.3.1.179
   H+ + Cis-hexadec-9-enoyl-[acyl-carrier protein] (n-C16:1) + Malonyl-[acyl-carrier protein] => 3-oxo-cis-vacc-11-enoyl-[acyl-carrier protein] + Acyl carrier protein + CO2  (cytosol)
   Genes: MCRY_RS06970 or fabF or MCRY_RS13360 or MCRY_RS20480

51. 3-oxoacyl-[acyl-carrier-protein] reductase (n-C18:1), EC 1.1.1.100
   3-oxo-cis-vacc-11-enoyl-[acyl-carrier protein] + H+ + NADPH => (R)-3-hydroxy-cis-vacc-11-enoyl-[acyl-carrier protein] + NADP+  (cytosol)
   Genes: phbB or MCRY_RS13910 or MCRY_RS15250 or fabG or MCRY_RS20175

52. 3-hydroxyacyl-[acyl-carrier-protein] dehydratase (n-C18:1), EC 4.2.1.61
   (R)-3-hydroxy-cis-vacc-11-enoyl-[acyl-carrier protein] => H2O + Trans-3-cis-11-vacceoyl-[acyl-carrier protein]  (cytosol)
   Genes: fabA or fabZ

53. Enoyl-[acyl-carrier-protein] reductase (NADH) (n-C18:1), EC 1.3.1.9
   H+ + NADH + Trans-3-cis-11-vacceoyl-[acyl-carrier protein] => NAD+ + Cis-octadec-11-enoyl-[acyl-carrier protein] (n-C18:1)  (cytosol)
   Genes: fabI

54. Enoyl-[acyl-carrier-protein] reductase (NADPH) (n-C18:1), EC 1.3.1.10
   H+ + NADPH + Trans-3-cis-11-vacceoyl-[acyl-carrier protein] => NADP+ + Cis-octadec-11-enoyl-[acyl-carrier protein] (n-C18:1)  (cytosol)
   Genes: fabI

55. Enoyl-[acyl-carrier-protein] reductase (NADPH) (n-C16:1), EC 1.3.1.10
   H+ + NADPH + Trans-3-cis-9-palmitoleoyl-[acyl-carrier protein] => Cis-hexadec-9-enoyl-[acyl-carrier protein] (n-C16:1) + NADP+  (cytosol)
   Genes: fabI

56. Enoyl-[acyl-carrier-protein] reductase (NADPH) (n-C14:1), EC 1.3.1.10
   H+ + NADPH + Trans-3-cis-7-myristoleoyl-[acyl-carrier protein] => NADP+ + Cis-tetradec-7-enoyl-[acyl-carrier protein] (n-C14:1)  (cytosol)
   Genes: fabI

57. Enoyl-[acyl-carrier-protein] reductase (NADPH) (n-C12:1), EC 1.3.1.10
   H+ + NADPH + Trans-3-cis-5-dodecenoyl-[acyl-carrier protein] => Cis-dodec-5-enoyl-[acyl-carrier protein] (n-C12:1) + NADP+  (cytosol)
   Genes: fabI

58. Enoyl-[acyl-carrier-protein] reductase (NADPH) (n-C8:0), EC 2.3.1.86
   H+ + NADPH + Trans-Oct-2-enoyl-[acyl-carrier protein] => NADP+ + Octanoyl-ACP (n-C8:0ACP)  (cytosol)
   Genes: fabI

59. Enoyl-[acyl-carrier-protein] reductase (NADPH) (n-C6:0), EC 2.3.1.86
   H+ + NADPH + Trans-Hex-2-enoyl-[acyl-carrier protein] => Hexanoyl-ACP (n-C6:0ACP) + NADP+  (cytosol)
   Genes: fabI

60. Enoyl-[acyl-carrier-protein] reductase (NADPH) (n-C4:0), EC 2.3.1.86
   But-2-enoyl-[acyl-carrier protein] + H+ + NADPH => Butyryl-ACP (n-C4:0ACP) + NADP+  (cytosol)
   Genes: fabI

61. D-alanine-D-alanine ligase (reversible), EC 6.3.2.4
   2 D-Alanine + ATP <=> ADP + D-Alanyl-D-alanine + H+ + Phosphate  (cytosol)
   Genes: WP_085629191.1

62. UDP-N-acetylmuramoyl-L-alanyl-D-glutamyl-meso-2,6-diaminopimeloyl-D-alanyl-D-alanine synthetase, EC 6.3.2.10
   D-Alanyl-D-alanine + ATP + UDP-N-acetylmuramoyl-L-alanyl-D-gamma-glutamyl-meso-2,6-diaminopimelate => ADP + H+ + Phosphate + UDP-N-acetylmuramoyl-L-alanyl-D-glutamyl-meso-2,6-diaminopimeloyl-D-alanyl-D-alanine  (cytosol)
   Genes: MCRY_RS09405

63. Phospho-N-acetylmuramoyl-pentapeptide-transferase (meso-2,6-diaminopimelate), EC 2.7.8.13
   Undecaprenyl phosphate + UDP-N-acetylmuramoyl-L-alanyl-D-glutamyl-meso-2,6-diaminopimeloyl-D-alanyl-D-alanine => Undecaprenyl-diphospho-N-acetylmuramoyl-L-alanyl-D-glutamyl-meso-2,6-diaminopimeloyl-D-alanyl-D-alanine + UMP  (cytosol)
   Genes: mraY

64. UDP-N-acetylglucosamine-N-acetylmuramyl-(pentapeptide)pyrophosphoryl-undecaprenol N-acetylglucosamine transferase, EC 2.4.1.227
   UDP-N-acetyl-D-glucosamine + Undecaprenyl-diphospho-N-acetylmuramoyl-L-alanyl-D-glutamyl-meso-2,6-diaminopimeloyl-D-alanyl-D-alanine => H+ + Undecaprenyl-diphospho-N-acetylmuramoyl-(N-acetylglucosamine)-L-ala-D-glu-meso-2,6-diaminopimeloyl-D-ala-D-ala + UDP  (cytosol)
   Genes: MCRY_RS08640

65. Fatty-acid-CoA ligase (decanoate transport via vectoral Co-A coupling)
   ATP [cytosol] + CoA [cytosol] + Decanoate (n-C10:0) [periplasm] + H+ [periplasm] => AMP [cytosol] + Decanoyl-CoA (n-C10:0CoA) [cytosol] + H+ [cytosol] + Diphosphate [cytosol]
   Genes: MCRY_RS03635 or MCRY_RS03445 or MCRY_RS10620 or MCRY_RS15885

66. Fatty-acid-CoA ligase (dodecanoate transport via vectoral Co-A coupling)
   ATP [cytosol] + CoA [cytosol] + Dodecanoate (n-C12:0) [periplasm] + H+ [periplasm] => AMP [cytosol] + Dodecanoyl-CoA (n-C12:0CoA) [cytosol] + H+ [cytosol] + Diphosphate [cytosol]
   Genes: MCRY_RS03635 or MCRY_RS03445 or MCRY_RS10620 or MCRY_RS15885

67. Fatty-acid-CoA ligase (tetradecanoate transport via vectoral Co-A coupling)
   ATP [cytosol] + CoA [cytosol] + H+ [periplasm] + Tetradecanoate (n-C14:0) [periplasm] => AMP [cytosol] + H+ [cytosol] + Diphosphate [cytosol] + Tetradecanoyl-CoA (n-C14:0CoA) [cytosol]
   Genes: MCRY_RS03635 or MCRY_RS03445 or MCRY_RS10620 or MCRY_RS15885

68. Fatty-acid-CoA ligase (tetradecenoate transport via vectoral Co-A coupling)
   ATP [cytosol] + CoA [cytosol] + H+ [periplasm] + Tetradecenoate (n-C14:1) [periplasm] => AMP [cytosol] + H+ [cytosol] + Diphosphate [cytosol] + Tetradecenoyl-CoA (n-C14:1CoA) [cytosol]
   Genes: MCRY_RS03635 or MCRY_RS03445

69. Fatty-acid-CoA ligase (hexadecanoate transport via vectoral Co-A coupling)
   ATP [cytosol] + CoA [cytosol] + H+ [periplasm] + Hexadecanoate (n-C16:0) [periplasm] => AMP [cytosol] + H+ [cytosol] + Palmitoyl-CoA (n-C16:0CoA) [cytosol] + Diphosphate [cytosol]
   Genes: MCRY_RS03635 or MCRY_RS03445 or MCRY_RS10620 or MCRY_RS15885

70. Fatty-acid-CoA ligase (hexadecenoate transport via vectoral Co-A coupling)
   ATP [cytosol] + CoA [cytosol] + H+ [periplasm] + Hexadecenoate (n-C16:1) [periplasm] => AMP [cytosol] + H+ [cytosol] + Hexadecenoyl-CoA (n-C16:1CoA) [cytosol] + Diphosphate [cytosol]
   Genes: MCRY_RS03635 or MCRY_RS03445

71. Fatty-acid-CoA ligase (octadecanoate transport via vectoral Co-A coupling)
   ATP [cytosol] + CoA [cytosol] + H+ [periplasm] + Octadecanoate (n-C18:0) [periplasm] => AMP [cytosol] + H+ [cytosol] + Diphosphate [cytosol] + Stearoyl-CoA (n-C18:0CoA) [cytosol]
   Genes: MCRY_RS03635 or MCRY_RS03445

72. Fatty-acid-CoA ligase (octadecenoate transport via vectoral Co-A coupling)
   ATP [cytosol] + CoA [cytosol] + H+ [periplasm] + Octadecenoate (n-C18:1) [periplasm] => AMP [cytosol] + H+ [cytosol] + Octadecenoyl-CoA (n-C18:1CoA) [cytosol] + Diphosphate [cytosol]
   Genes: MCRY_RS03635 or MCRY_RS03445

73. Fatty-acid-CoA ligase (hexanoate transport via vectoral Co-A coupling)
   ATP [cytosol] + CoA [cytosol] + H+ [periplasm] + Hexanoate (n-C6:0) [periplasm] => AMP [cytosol] + H+ [cytosol] + Hexanoyl-CoA (n-C6:0CoA) [cytosol] + Diphosphate [cytosol]
   Genes: MCRY_RS03635 or MCRY_RS03445 or MCRY_RS10620 or MCRY_RS15885

74. Fatty-acid-CoA ligase (octanoate transport via vectoral Co-A coupling)
   ATP [cytosol] + CoA [cytosol] + H+ [periplasm] + Octanoate (n-C8:0) [periplasm] => AMP [cytosol] + H+ [cytosol] + Octanoyl-CoA (n-C8:0CoA) [cytosol] + Diphosphate [cytosol]
   Genes: MCRY_RS03635 or MCRY_RS03445 or MCRY_RS10620 or MCRY_RS15885

75. Glucosamine-1-phosphate N-acetyltransferase, EC 2.3.1.157
   Acetyl-CoA + D-Glucosamine 1-phosphate => N-Acetyl-D-glucosamine 1-phosphate + CoA + H+  (cytosol)
   Genes: glmU

76. UDP-N-acetylglucosamine diphosphorylase, EC 2.7.7.23
   N-Acetyl-D-glucosamine 1-phosphate + H+ + UTP => Diphosphate + UDP-N-acetyl-D-glucosamine  (cytosol)
   Genes: glmU

77. UDP-N-acetylglucosamine 1-carboxyvinyltransferase, EC 2.5.1.7
   Phosphoenolpyruvate + UDP-N-acetyl-D-glucosamine => Phosphate + UDP-N-acetyl-3-O-(1-carboxyvinyl)-D-glucosamine  (cytosol)
   Genes: murA

78. UDP-N-acetylenolpyruvoylglucosamine reductase, EC 1.3.1.98
   H+ + NADPH + UDP-N-acetyl-3-O-(1-carboxyvinyl)-D-glucosamine => NADP+ + UDP-N-acetylmuramate  (cytosol)
   Genes: murB

79. UDP-N-acetylmuramoyl-L-alanine synthetase, EC 6.3.2.8
   L-Alanine + ATP + UDP-N-acetylmuramate => ADP + H+ + Phosphate + UDP-N-acetylmuramoyl-L-alanine  (cytosol)
   Genes: murC

80. UDP-N-acetylmuramoyl-L-alanyl-D-glutamate synthetase, EC 6.3.2.9
   ATP + D-Glutamate + UDP-N-acetylmuramoyl-L-alanine => ADP + H+ + Phosphate + UDP-N-acetylmuramoyl-L-alanyl-D-glutamate  (cytosol)
   Genes: murD

81. UDP-N-acetylmuramoyl-L-alanyl-D-glutamyl-meso-2,6-diaminopimelate synthetase, EC 6.3.2.13
   Meso-2,6-Diaminoheptanedioate + ATP + UDP-N-acetylmuramoyl-L-alanyl-D-glutamate => ADP + H+ + Phosphate + UDP-N-acetylmuramoyl-L-alanyl-D-gamma-glutamyl-meso-2,6-diaminopimelate  (cytosol)
   Genes: MCRY_RS09400

82. UTP-glucose-1-phosphate uridylyltransferase (irreversible), EC 2.7.7.9
   D-Glucose 1-phosphate + H+ + UTP => Diphosphate + UDPglucose  (cytosol)
   Genes: galU

83. UDPglucose 6-dehydrogenase, EC 1.1.1.22
   H2O + 2 NAD+ + UDPglucose => 3 H+ + 2 NADH + UDP-D-glucuronate  (cytosol)
   Genes: MCRY_RS00180

84. Glutamine-fructose-6-phosphate transaminase, EC 2.6.1.16
   D-Fructose 6-phosphate + L-Glutamine => D-Glucosamine 6-phosphate + L-Glutamate  (cytosol)
   Genes: glmS

85. Phosphoglucosamine mutase, EC 5.4.2.10
   D-Glucosamine 1-phosphate <=> D-Glucosamine 6-phosphate  (cytosol)
   Genes: glmM

86. Glutamate racemase, EC 5.1.1.3
   D-Glutamate <=> L-Glutamate  (cytosol)
   Genes: MCRY_RS17305

87. Murein D,D-carboxypeptidase (murein5px4p) (periplasm), EC 3.4.16.4
   H2O + Two disacharide linked murein units, pentapeptide crosslinked tetrapeptide (A2pm->D-ala) (middle of chain) => D-Alanine + Two disacharide linked murein units, tetrapeptide corsslinked tetrapeptide (A2pm->D-ala) (middle of chain)  (extracellular space)
   Genes: WP_085628485.1

88. Murein D,D-carboxypeptidase (murein5px4px4p) (periplasm), EC 3.4.16.4
   H2O + Three disacharide linked murein units (pentapeptide crosslinked tetrapeptide (A2pm->D-ala) tetrapeptide corsslinked tetrapeptide (A2pm->D-ala)) (middle of chain) => D-Alanine + Three disacharide linked murein units (tetrapeptide crosslinked tetrapeptide (A2pm->D-ala) & tetrapeptide corsslinked tetrapeptide (A2pm->D-ala)) (middle of chain)  (extracellular space)
   Genes: WP_085628485.1

89. Murein D,D-carboxypeptidase (murein5p5p) (periplasm), EC 3.4.16.4
   H2O + Two linked disacharide pentapeptide murein units (uncrosslinked, middle of chain) => D-Alanine + Two linked disacharide pentapeptide and tetrapeptide murein units (uncrosslinked, middle of chain)  (extracellular space)
   Genes: WP_085628485.1

90. Murein D,D-carboxypeptidase (murein5p4p) (periplasm), EC 3.4.16.4
   H2O + Two linked disacharide pentapeptide and tetrapeptide murein units (uncrosslinked, middle of chain) => D-Alanine + Two linked disacharide tetrapeptide murein units (uncrosslinked, middle of chain)  (extracellular space)
   Genes: WP_085628485.1

91. Murein D,D-carboxypeptidase (murein5p3p) (periplasm), EC 3.4.16.4
   H2O + Two linked disacharide pentapeptide and tripeptide murein units (uncrosslinked, middle of chain) => D-Alanine + Two linked disacharide tetrapeptide and tripeptide murein units (uncrosslinked, middle of chain)  (extracellular space)
   Genes: WP_085628485.1

92. Myo-inositol 1-phosphatase, EC 3.1.3.25
   H2O + 1D-myo-Inositol 1-phosphate => Myo-Inositol + Phosphate  (cytosol)
   Genes: MCRY_RS01995 or WP_085629424.1 or MCRY_RS15650 or WP_085633791.1

93. Undecaprenyl-diphosphatase
   H2O + Undecaprenyl diphosphate => H+ + Phosphate + Undecaprenyl phosphate  (cytosol)
   Genes: MCRY_RS17660

94. Undecaprenyl-diphosphatase (periplasm)
   H2O + Undecaprenyl diphosphate => H+ + Phosphate + Undecaprenyl phosphate  (extracellular space)
   Genes: MCRY_RS17660

95. GDP-mannose phyrophosphatase, EC 3.6.1.21
   GDP-D-mannose + H2O => GMP + 2 H+ + D-Mannose 1-phosphate  (cytosol)

96. Mannose-1-phosphate guanylyltransferase (GDP), EC 2.7.7.22
   GDP + H+ + D-Mannose 1-phosphate => GDP-D-mannose + Phosphate  (cytosol)
   Genes: WP_085633641.1

Genes: fabA, fabZ, phbB, MCRY_RS13910, MCRY_RS15250, fabG, MCRY_RS20175, MCRY_RS06970, fabF, MCRY_RS13360, MCRY_RS20480, WP_085629191.1, fabI, MCRY_RS03635, MCRY_RS03445, MCRY_RS10620, MCRY_RS15885, glmU, galU, glmS, MCRY_RS17305, WP_085633641.1, WP_085628485.1, MCRY_RS01995, WP_085629424.1, MCRY_RS15650, WP_085633791.1, mraY, glmM, MCRY_RS09400, murA, MCRY_RS08640, murD, murC, murB, MCRY_RS17660, MCRY_RS00180, MCRY_RS09405

Subsystem: Cell Envelope Biosynthesis